Organism: Olea europaea

Inferred computationally, by protein orthology, from the curated rice pathway; names of forms and residue numbers follow that pathway's proteins.

Steps, following the curated links (steps without a link are placed after those that make their inputs):

Step 1: Phosphoglucomutase
Reaction: G6P → G1P
Takes place in: cytosol
Enzyme or catalyst: phosphoglucomutase, phosphoglucomutase activity (EC 5.4.2.2)
Where:
  G6P = alpha-D-glucose 6-phosphate(2-)
  G1P = alpha-D-glucose 1-phosphate(2-)
  phosphoglucomutase = any of Homologues of phosphoglucomutase, OE9A078633
  Homologues of phosphoglucomutase = any of OE9A064968, OE9A072315
Follows, from another pathway: UTP--glucose-1-phosphate uridylyltransferase
Next: step 2
Leads on, in another pathway, to: UTP--glucose-1-phosphate uridylyltransferase; alpha-D-glucose 6-phosphate <=> fructose-6-phosphate [cytosol]; ADP-glucose pyrophosphorylase (AGPase); Glucose-1-phosphate adenylyltransferase (amyloplast)

Step 2: UTP--glucose-1-phosphate uridylyltransferase
Reaction: G1P + UTP → PPi + UDP-Glc
Takes place in: cytosol
Where:
  UDP-Glc = UDP-alpha-D-glucose(2-)

Step 3: Sucrose-phosphate synthase
Reaction: UDP-Glc + Fru(6)P → UDP + sucrose-6-phosphate
Takes place in: cytosol
Enzyme or catalyst: sucrose-phosphate synthase, sucrose-phosphate synthase activity (EC 2.4.1.14)
Where:
  Fru(6)P = beta-D-fructofuranose 6-phosphate(2-)
  sucrose-6-phosphate = sucrose 6(F)-phosphate
  sucrose-phosphate synthase = any of Homologues of sucrose-phosphate synthase (LOC_OS08G20660.1), OE9A000423, Homologues of sucrose-phosphate synthase (LOC_OS01G69030.1)
  Homologues of sucrose-phosphate synthase (LOC_OS08G20660.1) = any of OE9A113924, OE9A030720, OE9A072645, OE9A001162
  Homologues of sucrose-phosphate synthase (LOC_OS01G69030.1) = any of OE9A058275, OE9A040607
Follows, from another pathway: UTP--glucose-1-phosphate uridylyltransferase
Next: step 4

Step 4: Sucrose-phosphatase
Reaction: H2O + sucrose-6-phosphate → Pi + Suc
Takes place in: cytosol
Enzyme or catalyst: sucrose-phosphatase, sucrose-phosphate phosphatase activity (EC 3.1.3.24)
Where:
  Suc = sucrose
  sucrose-phosphatase = any of Homologues of sucrose-phosphatase (LOC_OS01G27880.1), OE9A066147
  Homologues of sucrose-phosphatase (LOC_OS01G27880.1) = any of OE9A074395, OE9A057371, OE9A066147

Step 5: Sucrose synthase
Reaction: Fru + UDP-Glc → Suc + UDP
Takes place in: cytosol
Enzyme or catalyst: sucrose synthase, sucrose synthase activity (EC 2.4.1.13)
Where:
  Fru = D-fructose
  sucrose synthase = any of Homologues of sucrose synthase (LOC_OS07G42490.1), Homologues of sucrose synthase (LOC_OS03G22120.1)
  Homologues of sucrose synthase (LOC_OS07G42490.1) = any of OE9A058419, OE9A036306, OE9A016151, OE9A070816, OE9A073274
  Homologues of sucrose synthase (LOC_OS03G22120.1) = any of OE9A000444, OE9A085612, OE9A120334, OE9A039061
Follows, from another pathway: UDP-glucose 4-epimerase; UTP--glucose-1-phosphate uridylyltransferase
Leads on, in another pathway, to: UTP--glucose-1-phosphate uridylyltransferase

Genes (22): OE9A000423, OE9A000444, OE9A001162, OE9A016151, OE9A030720, OE9A036306, OE9A039061, OE9A040607, OE9A057371, OE9A058275, OE9A058419, OE9A064968, OE9A066147, OE9A070816, OE9A072315, OE9A072645, OE9A073274, OE9A074395, OE9A078633, OE9A085612, OE9A113924, OE9A120334

These steps make up the pathway: Sucrose biosynthesis
Plant Reactome R-OEU-1119465; GO: sucrose biosynthetic process (GO:0005986)

Part of: Carbohydrate metabolism